A KEGG organism pathway
Organism: Desulfovibrio mangrovi (Prokaryotes > Bacteria > Thermodesulfobacteriota > Desulfovibrio)
Projected from a reference pathway through KEGG orthologs, so not all of it need apply to this organism.
Only part of this genome's gene assignments is listed here.

## Reaction sequence 1 (genes listed for only part of it)
(1) D-Glucose 1-phosphate => UDP-glucose. UTP + D-Glucose 1-phosphate <=> Diphosphate + UDP-glucose (R00289, EC 2.7.7.9). Catalysed by UTP--glucose-1-phosphate uridylyltransferase: N1030_00295, galU (N1030_06730).
(2) UDP-glucose => Amylose. Reaction R00292.
(3) From the substrate of step 1: D-Glucose 1-phosphate => ADP-glucose. Reaction R00948.
(4) ADP-glucose => Amylose. ADP-glucose + Amylose <=> ADP + Amylose (R02421, EC 2.4.1.21). Catalysed by starch synthase: glgA (N1030_02230).
(5) Amylose <=> Starch (R02110, EC 2.4.1.18). Catalysed by 1,4-alpha-glucan branching enzyme: glgB (N1030_02235).

## Reaction sequence 2
(1) Starch => D-Glucose 1-phosphate. Starch + Orthophosphate <=> Amylose + D-Glucose 1-phosphate (R02111, EC 2.4.1.1). Catalysed by glycogen phosphorylase: glgP (N1030_00325), N1030_09105; 4-alpha-glucanotransferase: malQ (N1030_08535).
(2) D-Glucose 1-phosphate <=> D-Glucose 6-phosphate (R08639, EC 5.4.2.2). Catalysed by phosphoglucomutase: pgm (N1030_04085); phosphomannomutase / phosphoglucomutase: N1030_01180, N1030_10345.

## Further reactions
* D-Glucose 1-phosphate => CDP-glucose. CTP + D-Glucose 1-phosphate <=> Diphosphate + CDP-glucose (R00956, EC 2.7.7.33). Catalysed by glucose-1-phosphate cytidylyltransferase: rfbF (N1030_14150).
* D-Glucose => D-Glucose 6-phosphate. ATP + D-Glucose <=> ADP + D-Glucose 6-phosphate (R00299, EC 2.7.1.2). Catalysed by glucokinase: N1030_02930.
* D-Glucose 6-phosphate <=> D-Fructose 6-phosphate (R00771, EC 5.3.1.9). Catalysed by glucose-6-phosphate isomerase: N1030_15205.
* Maltose => D-Glucose + Amylose. Amylose + n D-Glucose <=> n Maltose (R05196, EC 2.4.1.25). Catalysed by 4-alpha-glucanotransferase: malQ.

The pathway described above: Starch and sucrose metabolism - Desulfovibrio mangrovi
KEGG pathway psyf00500
Class: Metabolism > Carbohydrate metabolism
